Organism: Capsicum annuum
Source: MapMan bin assignment (PLAZA 5.0)

Genes assigned to this bin (1):
- CAN.G170.21

MapMan bin: Protein homeostasis > ubiquitin-proteasome system > ubiquitin-fold protein conjugation > ubiquitin conjugation (ubiquitylation) > ubiquitin-ligase E3 activities > RING-domain E3 ligase activities > RING-H2-class ligase activities > ubiquitin protein ligase (RIE1)
Identifier: 19.2.2.1.4.3.3.7
Parent bin: Protein homeostasis > ubiquitin-proteasome system > ubiquitin-fold protein conjugation > ubiquitin conjugation (ubiquitylation) > ubiquitin-ligase E3 activities > RING-domain E3 ligase activities > RING-H2-class ligase activities
